# Cytoskeleton organisation > actin and tubulin folding > CCT chaperonin folding complex > subunit epsilon (CCT5)

Organism: Aegilops tauschii
Source: MapMan bin assignment (PLAZA 5.0)

Genes assigned to this bin (2):
- AET1Gv20539800
- AET7Gv20904100

Identifier: 20.3.1.5
Parent bin: Cytoskeleton organisation > actin and tubulin folding > CCT chaperonin folding complex
